# Cell wall organisation > sporopollenin > export

Organism: Medicago truncatula
Source: MapMan bin assignment (PLAZA 5.0)

Cell wall organisation > sporopollenin > export > sporopollenin precursor exporter (1):
- Medtr5g096390

Identifier: 21.8.2
Parent bin: Cell wall organisation > sporopollenin
Child terms with annotated genes: Cell wall organisation > sporopollenin > export > sporopollenin precursor exporter (1)
